Chlorocyclohexane and chlorobenzene degradation - Paraburkholderia bonniea
KEGG pathway pbon00361
Organism: Paraburkholderia bonniea (Prokaryotes > Bacteria > Betaproteobacteria > Paraburkholderia)
Derived from the reference map by orthology, which does not show that the pathway is active here.
Class: Metabolism > Xenobiotics biodegradation and metabolism

[Reactions]
  Chloranil => Tetrachlorohydroquinone. Tetrachlorohydroquinone + NAD+ <=> Chloranil + NADH + H+ (R11585, EC 1.1.1.404). Catalysed by tetrachlorobenzoquinone reductase: QS306_14170.
  2,5-Dichloro-carboxymethylenebut-2-en-4-olide => 2,5-Dichloro-4-oxohex-2-enedioate. 2,5-Dichloro-carboxymethylenebut-2-en-4-olide + H2O <=> 2,5-Dichloro-4-oxohex-2-enedioate (R06835, EC 3.1.1.45). Catalysed by carboxymethylenebutenolidase: QS306_01880.
  Chloroacetic acid => Glycolate. Chloroacetic acid + H2O <=> Glycolate + Hydrochloric acid (R05287, EC 3.8.1.2, 3.8.1.3). Catalysed by 2-haloacid dehalogenase: QS306_08850; haloacetate dehalogenase: QS306_00065.
  cis-2-Chloro-4-carboxymethylenebut-2-en-1,4-olide => 2-Chloromaleylacetate. cis-2-Chloro-4-carboxymethylenebut-2-en-1,4-olide + H2O <=> 2-Chloromaleylacetate (R05511, EC 3.1.1.45). Catalysed by carboxymethylenebutenolidase: QS306_01880.
  trans-4-Carboxymethylenebut-2-en-4-olide => 2-Maleylacetate. trans-4-Carboxymethylenebut-2-en-4-olide + H2O <=> 2-Maleylacetate (R06838, EC 3.1.1.45). Catalysed by carboxymethylenebutenolidase: QS306_01880.
  cis-4-Carboxymethylenebut-2-en-4-olide => 2-Maleylacetate. cis-4-Carboxymethylenebut-2-en-4-olide + H2O <=> 2-Maleylacetate (R03893, EC 3.1.1.45). Catalysed by carboxymethylenebutenolidase: QS306_01880.
  Protoanemonin => cis-Acetylacrylate. Protoanemonin + H2O <=> cis-Acetylacrylate (R05510, EC 3.1.1.45). Catalysed by carboxymethylenebutenolidase: QS306_01880.
  2,3,5-Trichlorodienelactone => 2,3,5-Trichloromaleylacetate. 2,3,5-Trichlorodienelactone + H2O <=> 2,3,5-Trichloromaleylacetate (R09136, EC 3.1.1.45). Catalysed by carboxymethylenebutenolidase: QS306_01880.
